Organism: Gopherus evgoodei. Proteins placed by automatic annotation (unreviewed entries).

Sub-pathway: S-methyl-5-thio-alpha-D-ribose 1-phosphate from S-methyl-5'-thioadenosine (phosphorylase route)
Step 1 of 1: S-methyl-5'-thioadenosine phosphorylase (EC 2.4.2.28). Genes: MTAP (A0A8C4WPT2)
  S-methyl-5'-thioadenosine + phosphate = 5-(methylsulfanyl)-alpha-D-ribose 1-phosphate + adenine [RHEA:11852]

Sub-pathway: L-methionine from S-methyl-5-thio-alpha-D-ribose 1-phosphate
Step 1 of 6: S-methyl-5-thioribose-1-phosphate isomerase (EC 5.3.1.23). Genes: MRI1 (A0A8C4YB56), LOC115642452 (A0A8C4YC64)
  5-(methylsulfanyl)-alpha-D-ribose 1-phosphate = 5-(methylsulfanyl)-D-ribulose 1-phosphate [RHEA:19989]
Step 2 of 6: methylthioribulose 1-phosphate dehydratase (EC 4.2.1.109). Genes: APIP (A0A8C5EYL7)
  5-(methylsulfanyl)-D-ribulose 1-phosphate = 5-methylsulfanyl-2,3-dioxopentyl phosphate + H2O [RHEA:15549]
Step 3 of 6: acireductone synthase (EC 3.1.3.77). Genes: ENOPH1 (A0A8C4VMZ0)
  5-methylsulfanyl-2,3-dioxopentyl phosphate + H2O = 1,2-dihydroxy-5-(methylsulfanyl)pent-1-en-3-one + phosphate [RHEA:21700]
Step 5 of 6: acireductone dioxygenase (Fe(2+)-requiring) (EC 1.13.11.54); acireductone dioxygenase (Ni(2+)-requiring) (EC 1.13.11.53). Genes: ADI1 (A0A8C4Y1X8)
  1,2-dihydroxy-5-(methylsulfanyl)pent-1-en-3-one + O2 = 4-methylsulfanyl-2-oxobutanoate + formate + 2 H(+) [RHEA:24504]
  1,2-dihydroxy-5-(methylsulfanyl)pent-1-en-3-one + O2 = 3-(methylsulfanyl)propanoate + CO + formate + 2 H(+) [RHEA:14161]

Pathway: L-methionine biosynthesis via salvage pathway (amino-acid biosynthesis) in Gopherus evgoodei.
